One subsystem of Path2Models BMID000000141541, a genome-scale metabolic model of Drosophila willistoni: 6 reactions and 5 genes.
The model assigns no subsystems; reactions are grouped by the KEGG pathway of their KEGG reaction, so a group may be only a fragment of its pathway. Arrows are two-way because the pipeline did not curate directions.

reaction | equation | compartment | EC | gene rule | PMID
1-methylxanthine:oxygen oxidoreductase | hydrogen peroxide + 1-methyluric acid <=> 1-methyl-7H-xanthine + H2O + dioxygen | intracellular | 1.17.3.2 | AOX3 or AOX2 or ry | -
R07981 | 2 H2O + 1,3,7-trimethyluric acid + dioxygen <=> CO(2) + hydrogen peroxide + 3,6,8-Trimethylallantoin | intracellular | 1.7.3.3 | Uro or LOC6644051 | -
3,7-dimethylxanthine:oxygen oxidoreductase | H2O + dioxygen + theobromine <=> hydrogen peroxide + 3,7-dimethyluric acid | intracellular | 1.17.3.2 | AOX3 or AOX2 or ry | -
7-methylxanthine:oxygen oxidoreductase | H2O + dioxygen + 7-methylxanthine <=> hydrogen peroxide + 7-methylurate | intracellular | 1.17.3.2 | AOX3 or AOX2 or ry | -
1,7-dimethylxanthine:oxygen oxidoreductase | H2O + dioxygen + 1,7-dimethylxanthine <=> hydrogen peroxide + 1,7-dimethyluric acid | intracellular | 1.17.3.2 | AOX3 or AOX2 or ry | -
R07945 | 1,7-dimethylxanthine <=> 1,7-dimethyluric acid | intracellular | 1.14.14.1 | AOX3 or AOX2 or ry | -

Subsystem: Caffeine metabolism